A KEGG organism pathway
Organism: Diaphorobacter sp. HDW4A (Prokaryotes > Bacteria > Betaproteobacteria > Diaphorobacter)
Derived from the reference map by orthology, which does not show that the pathway is active here.

Interactions and regulation (reference wiring, genes placed by orthology):
- Key: -> activation, -| inhibition, => induced expression, =| repressed expression, --- binding, -+- dissociation, ..> indirect effect, -/- lost interaction, ... state change.
- bla -| beta-Lactam antibiotics
- beta-Lactam antibiotics -| G7047_18160 [mrcA]/G7047_09250 [mrcA]; mrdA; G7047_27905 [ftsI]; the complex of G7047_21220 [acrB] + G7047_21215 [acrA]/G7047_03755 [acrA] + G7047_10450 [tolC] group (G7047_10450 [tolC], G7047_21225 [oprM], G7047_03745 [oprM], G7047_10125 [oprM])
- beta-Lactam antibiotics -> G7047_25120 [ampG]/G7047_02720 [ampG] (indirect effect)
- G7047_25120 [ampG]/G7047_02720 [ampG] -> nagZ (indirect effect)

Genes:
- G7047_25120: AmpG family muropeptide MFS transporter [K08218]
- G7047_02720: MFS transporter [K08218]
- nagZ (G7047_01240): beta-N-acetylhexosaminidase [K01207; EC 3.2.1.52]
- bla (G7047_00305): class A beta-lactamase [K17836; EC 3.5.2.6]
- bla (G7047_11300): class A beta-lactamase [K17836; EC 3.5.2.6]
- G7047_26585: RNA ligase RtcB family protein [K18148]
- G7047_21215: efflux RND transporter periplasmic adaptor subunit [K03585]
- G7047_03755: efflux RND transporter periplasmic adaptor subunit [K03585]
- G7047_21220: efflux RND transporter permease subunit [K18138]
- G7047_21225: efflux transporter outer membrane subunit [K18139]
- G7047_03745: efflux transporter outer membrane subunit [K18139]
- G7047_10125: efflux transporter outer membrane subunit [K18139]
- G7047_10450: TolC family outer membrane protein [K12340]
- G7047_18160: penicillin-binding protein 1A [K05366; EC 2.4.99.28, 3.4.16.4]
- G7047_09250: penicillin-binding protein [K05366; EC 2.4.99.28, 3.4.16.4]
- mrdA (G7047_21720): penicillin-binding protein 2 [K05515; EC 3.4.16.4]
- G7047_27905: penicillin-binding protein 2 [K03587; EC 3.4.16.4]

This pathway is beta-Lactam resistance - Diaphorobacter sp. HDW4A.
KEGG pathway dih01501
Class: Human Diseases > Drug resistance: antimicrobial
